Pathway: Benzoate degradation - Rhizobium binxianense
KEGG pathway rbin00362
Organism: Rhizobium binxianense (Prokaryotes > Bacteria > Alphaproteobacteria > Rhizobium)
Projected from a reference pathway through KEGG orthologs, so not all of it need apply to this organism.
Class: Metabolism > Xenobiotics biodegradation and metabolism

[Reactions]
- Catechol => cis,cis-Muconate. Catechol + Oxygen <=> cis,cis-Muconate (R00817, EC 1.13.11.1). Catalysed by catechol 1,2-dioxygenase: PO860_09945.
- Cyclohexane-1-carboxylate => trans-4-Hydroxycyclohexanecarboxylate. Cyclohexane-1-carboxylate + 2 Reduced ferredoxin + Oxygen + 2 H+ <=> trans-4-Hydroxycyclohexanecarboxylate + 2 Oxidized ferredoxin + H2O (R13327, EC 1.14.15.40). Catalysed by 3-phenylpropionate/trans-cinnamate dioxygenase ferredoxin reductase component: PO860_05120, PO860_12020; ferredoxin, 2Fe-2S: PO860_10150.
- Catechol => 2-Hydroxymuconate semialdehyde. Catechol + Oxygen <=> 2-Hydroxymuconate semialdehyde (R00816, EC 1.13.11.2). Catalysed by catechol 2,3-dioxygenase: PO860_04265.
- Benzene-1,2,4-triol => 3-Hydroxy-cis,cis-muconate. Benzene-1,2,4-triol + Oxygen <=> 3-Hydroxy-cis,cis-muconate (R04061, EC 1.13.11.37). Catalysed by hydroxyquinol 1,2-dioxygenase: PO860_04735.
- 2-Maleylacetate => 3-Oxoadipate. 3-Oxoadipate + NAD+ <=> 2-Maleylacetate + NADH + H+ (R02988, EC 1.3.1.32). Catalysed by maleylacetate reductase: PO860_04730.
- 2-Maleylacetate => 3-Oxoadipate. 3-Oxoadipate + NADP+ <=> 2-Maleylacetate + NADPH + H+ (R02989, EC 1.3.1.32). Catalysed by maleylacetate reductase: PO860_04730.
- 4-Hydroxybenzoate <=> 3,4-Dihydroxybenzoate. 4-Hydroxybenzoate + Oxygen + NADPH + H+ <=> 3,4-Dihydroxybenzoate + NADP+ + H2O (R01298, EC 1.14.13.2). Catalysed by p-hydroxybenzoate 3-monooxygenase: pobA (PO860_16510).
- 3-Hydroxypimeloyl-CoA => 3-Oxopimeloyl-CoA. 3-Hydroxypimeloyl-CoA + NAD+ <=> 3-Oxopimeloyl-CoA + NADH + H+ (R05305, EC 1.1.1.35). Catalysed by 3-hydroxyacyl-CoA dehydrogenase / enoyl-CoA hydratase / 3-hydroxybutyryl-CoA epimerase: PO860_01120.
- Crotonoyl-CoA => (S)-3-Hydroxybutanoyl-CoA. (S)-3-Hydroxybutanoyl-CoA <=> Crotonoyl-CoA + H2O (R03026, EC 4.2.1.17). Catalysed by enoyl-CoA hydratase: PO860_22225; 3-hydroxyacyl-CoA dehydrogenase / enoyl-CoA hydratase / 3-hydroxybutyryl-CoA epimerase: PO860_01120.
- (S)-3-Hydroxybutanoyl-CoA => Acetoacetyl-CoA. (S)-3-Hydroxybutanoyl-CoA + NADP+ <=> Acetoacetyl-CoA + NADPH + H+ (R01976, EC 1.1.1.157). Catalysed by 3-hydroxybutyryl-CoA dehydrogenase: PO860_18500.
- Acetoacetyl-CoA => Acetyl-CoA. 2 Acetyl-CoA <=> CoA + Acetoacetyl-CoA (R00238, EC 2.3.1.9). Catalysed by acetyl-CoA C-acetyltransferase: PO860_01110, PO860_19725.
- 3-Sulfocatechol => 2-Hydroxymuconate. 3-Sulfocatechol + Oxygen + H2O <=> 2-Hydroxymuconate + Sulfite (R07795, EC 1.13.11.2). Catalysed by catechol 2,3-dioxygenase: PO860_04265.
